# Protein translocation > endoplasmic reticulum > co-translational insertion system > Sec61 subcomplex > subunit alpha

Organism: Micromonas commoda
Source: MapMan bin assignment (PLAZA 5.0)

Genes assigned to this bin (1):
- MCO03G458

Identifier: 23.3.1.3.1
Parent bin: Protein translocation > endoplasmic reticulum > co-translational insertion system > Sec61 subcomplex
